One subsystem of Clostridium_sp__KNHs209_SEED_model (LuisSoares/MMinte), a genome-scale metabolic model of Kineothrix alysoides: 3 reactions and 3 genes.
The model file names no subsystems; reactions are grouped by the subsystem or pathway that their identifiers have in BiGG, VMH, KEGG or MetaCyc, so a group may be only a fragment of its pathway.

reaction | equation | compartment | EC | gene rule | PMID
6-Amino-2-oxohexanoate cyclation | 2-Oxo-6-aminocaproate => H2O + H+ + delta1-Piperideine-2-carboxylate | cytosol_0 | - | unknown gene | -
N2 D 1 carboxylethyl L lysine NADP oxidoreductase L lysine forming | H2O + NADP + Lysopine <=> NADPH + Pyruvate + L-Lysine + H+ | cytosol_0 | 1.5.1.16 | fig|1469948.3.peg.2543 | -
L lysine carboxy lyase cadaverine forming | L-Lysine + H+ => CO2 + Cadaverine | cytosol_0 | 4.1.1.18 | fig|1469948.3.peg.3621 or fig|1469948.3.peg.3052 | -

Genes: fig|1469948.3.peg.3621, fig|1469948.3.peg.3052, fig|1469948.3.peg.2543

Subsystem: Lysine degradation